L-phenylalanine biosynthesis III (cytosolic, plants)

Organism: Zea mays CML277
Source: MaizeGDB_E2P2_CML277 E2P2 pathway table (computationally predicted pathway/genome database)

Reactions in order:
1. H+ + prephenate => 3-phenyl-2-oxopropanoate + H2O + CO2 (EC 4.2.1.51; PREPHENATEDEHYDRAT-RXN)
   enzyme: prephenate dehydratase, encoded by Zm00024ab013660, Zm00024ab329380, Zm00024ab405500
2. L-phenylalanine + 2-oxoglutarate <=> 3-phenyl-2-oxopropanoate + L-glutamate (EC 2.6.1.57; PHEAMINOTRANS-RXN)
   no enzyme is linked to this step in the database
   follows step 3
3. L-tyrosine + 3-phenyl-2-oxopropanoate <=> 3-(4-hydroxyphenyl)pyruvate + L-phenylalanine (EC 2.6.1.57; RXN-15200)
   no enzyme is linked to this step in the database
   follows step 1
4. 3-(4-hydroxyphenyl)pyruvate + dioxygen => CO2 + homogentisate (EC 1.13.11.27; 4-HYDROXYPHENYLPYRUVATE-DIOXYGENASE-RXN)
   enzyme: 4-hydroxyphenylpyruvate dioxygenase, encoded by Zm00024ab236480, Zm00024ab310620

Genes (5): Zm00024ab013660, Zm00024ab329380, Zm00024ab405500, Zm00024ab236480, Zm00024ab310620

Identifier: PWY-7432
Pathway class: L-phenylalanine Biosynthesis
Evidence in the reference record: computational

Summary (from the reference record of this pathway):
Phenylalanine is one of the three proteinogenic aromatic amino acids produced only in plants and microorganisms which represents a central metabolite to which a major portion (~30%) of the carbon flux from photosynthesis is being directed [PMID 22554242]. Moreover, L-phenylalanine is precursor for a plethora of compounds which have been shown to be involved in plant defense (flavonoids - [PMID 11743081, 22404468]), signaling and protection (isoflavonoids - [PMID 12644640, 20921162]), reproduction (phenylpropanoids and volatiles - [PMID 20035037]) and general plant fitness (e.g. vitamin E - vitamin E biosynthesis (tocopherols); plastoquinone - plastoquinol-9 biosynthesis I; suberin - suberin monomers biosynthesis). The biosynthesis of L-phenylalanine has been known to comprise two major pathways, the pathway in plants via L-arogenate [PMID 20215586, 17726025] and the pathway via 2-oxo-3-phenylpropanoate utilized in microbes [PMID 15753077]. The plant pathway has been claimed to occur exclusively in plastids (reviewed in [PMID 22554242]). However, this all-plastidal paradigm was challenged when a cytosolic aromatic amino acid transaminase (PPY-AT) was detected in Petunia x hybrida which significantly contributed to the cellular L-phenylalanine biosynthesis. The PPY-AT was shown to exhibit an unusual substrate preference for L-tyrosine as amino donor and 2-oxo-3-phenylpropanoate as substrate forming L-phenylalanine and 4-hydroxyphenylpyruvate. Although PPY-AT also could utilize L-glutamate for L-phenylalanine formation the catalytic efficiency was clearly lower. The tyrosine:phenylpyruvate aminotransferase also catalyzed the corresponding reverse reactions with both co-substrates, i.e. 4-hydroxyphenylpyruvate and 2-oxoglutarate, respectively but with considerably less activity. The new cytosolic aromatic amino acid transaminase step was discussed as mediator for the interconnection of L-tyrosine catabolismus and L-phenylalanine anabolismus which will add another level of complexity to L-phenylalanine metabolism in plants [PMID 24270997]. The exactly same forward and reverse reactions were also carried out by a Cucumis melo aromatic amino acid transaminase [PMID 24270997] which had been previously reported to be involved in the formation of L-phenylalanine-derived volatiles in melon [PMID 20065117]. The generated 4-hydroxyphenylpyruvate produced in the forward reaction with 2-oxo-3-phenylpropanoate and L-tyrosine has been proposed to be involved in the formation of homogentisate which in turn for example feeds into vitamin E (tocopherols and tocotrienols) biosynthesis (e.g. vitamin E biosynthesis (tocotrienols)) [PMID 24270997]. The preceding enzymatic step in the pathway converting prephenate to 2-oxo-3-phenylpropanoate catalyzed by prephenyl dehydratase (PDT) remains to be elucidated although the catalytic activity was observed in extracts from Petunia petals [PMID 24270997].
